RNA processing > RNA surveillance > exosome complex > associated co-factor activities > exoribonuclease (RRP6L)
Asparagus officinalis, MapMan bin assignment (PLAZA 5.0)

Identifier: 16.4.1.2.1
Parent bin: RNA processing > RNA surveillance > exosome complex > associated co-factor activities

Genes assigned to this bin (3):
- evm.TU.AsparagusV1_07.3785.V1.1
- evm.TU.AsparagusV1_05.1692.V1.1
- evm.TU.AsparagusV1_07.3336.V1.1
